Regulon: augustus_masked-scaffold04345-abinit-gene-0.0 targets (part 1 of 2)
Species: Castanea mollissima
Database: PlantRegMap

Genes with the motif in their promoter (1742):
snap_masked-scaffold25394-abinit-gene-0.4, maker-scaffold04467-augustus-gene-0.8, g68744, g60868, maker-scaffold01862-augustus-gene-0.30, g20392, g31945, g38164, augustus_masked-scaffold02946-abinit-gene-0.1, g12605, g62682, g17989, snap_masked-scaffold36664-abinit-gene-0.4, maker-scaffold00004-augustus-gene-2.31, g59298, maker-scaffold00576-augustus-gene-1.10, snap_masked-scaffold05793-abinit-gene-0.11, g25086, maker-scaffold04000-augustus-gene-0.17, augustus_masked-scaffold10561-abinit-gene-0.1, g53624, g51796, augustus_masked-scaffold07334-abinit-gene-0.0, augustus_masked-scaffold13897-abinit-gene-0.0, g51480,
g58392, g58803, g37381, maker-scaffold01263-snap-gene-0.34, g39788, g7005, g80247, g30020, maker-scaffold02027-augustus-gene-0.36, snap_masked-scaffold07879-abinit-gene-0.6, g46127, maker-scaffold11944-snap-gene-0.5, g7021, g68897, g24242, snap_masked-scaffold31522-abinit-gene-0.3, g56802, augustus_masked-scaffold00423-abinit-gene-0.0, g79036, maker-scaffold01480-augustus-gene-0.30, g2, maker-scaffold00684-augustus-gene-0.48, g42162, g41629, g77069,
snap_masked-scaffold02735-abinit-gene-0.22, g4066, maker-scaffold04461-snap-gene-0.26, g32894, g39926, maker-scaffold04391-snap-gene-0.17, g30039, g63211, g43314, g38015, g13538, maker-scaffold08413-augustus-gene-0.8, augustus_masked-scaffold08962-abinit-gene-0.1, augustus_masked-scaffold01143-abinit-gene-0.3, maker-scaffold12420-snap-gene-0.7, snap_masked-scaffold09803-abinit-gene-0.10, g40347, g27698, g77388, maker-scaffold21659-snap-gene-0.3, g65927, g79162, maker-scaffold02099-augustus-gene-0.29, maker-scaffold02381-snap-gene-0.26, g68600,
maker-scaffold12040-snap-gene-0.9, g68234, g64107, g77561, maker-scaffold08025-augustus-gene-0.12, g56938, g23589, g28911, g49711, augustus_masked-scaffold11509-abinit-gene-0.1, g11577, g62635, g38115, g29700, augustus_masked-scaffold07241-abinit-gene-0.0, g30344, g72362, augustus_masked-scaffold00664-abinit-gene-0.9, g32928, maker-scaffold01279-snap-gene-0.45, snap_masked-scaffold00258-abinit-gene-0.39, augustus_masked-scaffold02923-abinit-gene-0.9, maker-scaffold02146-snap-gene-0.29, g43376, g79805,
g38877, g25382, maker-scaffold00041-snap-gene-0.46, maker-scaffold04762-snap-gene-0.21, maker-scaffold02014-snap-gene-0.32, g15952, g53238, maker-scaffold00221-snap-gene-0.32, g47755, augustus_masked-scaffold06766-abinit-gene-0.1, g69482, g56626, snap_masked-scaffold02558-abinit-gene-0.12, g72340, maker-scaffold17662-augustus-gene-0.3, g624, augustus_masked-scaffold08694-abinit-gene-0.2, maker-scaffold01619-snap-gene-0.31, g72152, g71621, g34960, snap_masked-scaffold01307-abinit-gene-0.17, maker-scaffold01880-augustus-gene-0.32, g55843, g57662,
maker-scaffold04391-augustus-gene-0.12, augustus_masked-scaffold14621-abinit-gene-0.2, g38180, g22975, augustus_masked-scaffold02846-abinit-gene-0.3, g76367, g52607, g67605, augustus_masked-scaffold41024-abinit-gene-0.1, g37826, g78993, g2589, augustus_masked-scaffold01303-abinit-gene-0.2, maker-scaffold02719-augustus-gene-0.25, g17402, g64246, g31775, maker-scaffold03320-snap-gene-0.17, g758, g28358, g64758, snap_masked-scaffold02245-abinit-gene-0.20, g72976, g43154, maker-scaffold40004-augustus-gene-0.5,
g18674, maker-scaffold04042-augustus-gene-0.14, g68952, augustus_masked-scaffold00018-abinit-gene-0.1, g12045, g62434, maker-scaffold13544-snap-gene-0.7, g80097, maker-scaffold06164-snap-gene-0.13, g69064, augustus_masked-scaffold01607-abinit-gene-0.0, g67535, augustus_masked-scaffold01823-abinit-gene-0.5, maker-scaffold10043-augustus-gene-0.8, g73530, augustus_masked-scaffold05348-abinit-gene-0.0, augustus_masked-scaffold16217-abinit-gene-0.3, g8683, g74921, g42430, g32033, g4661, maker-scaffold06900-augustus-gene-0.12, maker-scaffold20749-augustus-gene-0.1, g75432,
snap_masked-scaffold20888-abinit-gene-0.3, g11672, g31333, g66043, g47611, g61642, augustus_masked-scaffold06226-abinit-gene-0.3, g31643, augustus_masked-scaffold18638-abinit-gene-0.0, snap_masked-scaffold41034-abinit-gene-0.3, maker-scaffold00345-augustus-gene-0.35, snap_masked-scaffold04814-abinit-gene-0.9, g32851, maker-scaffold00978-augustus-gene-0.40, g11466, maker-scaffold15141-augustus-gene-0.4, g12943, maker-scaffold03850-augustus-gene-0.15, g22644, g52082, g39023, g30561, maker-scaffold00705-augustus-gene-0.43, augustus_masked-scaffold04814-abinit-gene-0.1, g64766,
snap_masked-scaffold00163-abinit-gene-0.38, g50263, g76853, augustus_masked-scaffold09181-abinit-gene-0.3, g7145, snap_masked-scaffold17886-abinit-gene-0.1, augustus_masked-scaffold00671-abinit-gene-0.5, g40265, g18683, g64378, g53242, maker-scaffold07049-snap-gene-0.16, g3859, maker-scaffold10241-snap-gene-0.15, maker-scaffold00993-snap-gene-0.59, g37917, maker-scaffold04344-augustus-gene-0.9, g23002, maker-scaffold16687-augustus-gene-0.5, g39426, maker-scaffold07945-snap-gene-0.13, g47803, snap_masked-scaffold09860-abinit-gene-0.8, g2482, g44994,
g9069, g21635, augustus_masked-scaffold03794-abinit-gene-0.0, augustus_masked-scaffold20233-abinit-gene-0.0, augustus_masked-scaffold23949-abinit-gene-0.0, g57848, g74122, g4205, g74463, g24302, g36622, g56916, g66122, g63291, augustus_masked-scaffold03664-abinit-gene-0.1, augustus_masked-scaffold14194-abinit-gene-0.0, augustus_masked-scaffold01347-abinit-gene-0.12, maker-scaffold07840-snap-gene-0.12, maker-scaffold00104-augustus-gene-1.40, g77454, g28568, g43465, maker-scaffold20328-augustus-gene-0.6, augustus_masked-scaffold21998-abinit-gene-0.0, augustus_masked-scaffold01694-abinit-gene-0.11,
maker-scaffold06447-snap-gene-0.16, maker-scaffold01123-snap-gene-0.38, g12137, g32518, g50107, augustus_masked-scaffold01926-abinit-gene-0.1, g14948, snap_masked-scaffold13820-abinit-gene-0.2, maker-scaffold13163-snap-gene-0.2, g50211, augustus_masked-scaffold03202-abinit-gene-0.1, g9342, g28703, maker-scaffold00902-snap-gene-0.52, maker-scaffold04161-snap-gene-0.26, snap_masked-scaffold29654-abinit-gene-0.4, g53006, snap_masked-scaffold32965-abinit-gene-0.3, snap_masked-scaffold00395-abinit-gene-1.13, g16308, g2642, maker-scaffold04242-snap-gene-0.15, g51461, g80020, augustus_masked-scaffold11778-abinit-gene-0.1,
g74637, g16454, g16826, maker-scaffold07781-augustus-gene-0.8, augustus_masked-scaffold03687-abinit-gene-0.4, augustus_masked-scaffold03145-abinit-gene-0.4, g56515, g48092, g48077, augustus_masked-scaffold13587-abinit-gene-0.1, g73529, g21550, g14261, g41501, augustus_masked-scaffold11988-abinit-gene-0.2, g1565, g51074, g20821, g20391, g76629, g41502, maker-scaffold00242-snap-gene-0.45, maker-scaffold03504-snap-gene-0.30, g15483, g361,
g1097, g69519, augustus_masked-scaffold33156-abinit-gene-0.1, g30752, g9364, maker-scaffold05361-augustus-gene-0.17, g30007, g45228, maker-scaffold02932-snap-gene-0.18, g4339, augustus_masked-scaffold09467-abinit-gene-0.1, augustus_masked-scaffold01823-abinit-gene-0.0, g72657, g26557, g4309, g1273, g10009, maker-scaffold02162-snap-gene-0.25, g47889, maker-scaffold14811-augustus-gene-0.4, g19439, g19360, g11282, maker-scaffold02462-augustus-gene-0.13, maker-scaffold02238-snap-gene-0.23,
maker-scaffold00098-snap-gene-0.34, augustus_masked-scaffold01149-abinit-gene-0.11, g28319, g22121, maker-scaffold04269-augustus-gene-0.23, maker-scaffold21407-snap-gene-0.2, snap_masked-scaffold18282-abinit-gene-0.7, maker-scaffold01562-augustus-gene-0.33, g510, maker-scaffold23856-snap-gene-0.3, g56559, g79028, g78235, g9450, maker-scaffold04717-snap-gene-0.13, g5368, g6950, g34304, augustus_masked-scaffold00678-abinit-gene-0.6, snap_masked-scaffold00359-abinit-gene-0.17, g70859, g60873, augustus_masked-scaffold07702-abinit-gene-0.4, g27239, augustus_masked-scaffold01097-abinit-gene-0.4,
g51785, g28517, augustus_masked-scaffold13973-abinit-gene-0.0, g1647, g12302, g27546, snap_masked-scaffold05972-abinit-gene-0.7, g79520, g22729, augustus_masked-scaffold01130-abinit-gene-0.10, g75497, g15441, g33805, g56071, maker-scaffold00824-augustus-gene-0.20, g28665, maker-scaffold11102-augustus-gene-0.7, g30941, maker-scaffold17357-augustus-gene-0.3, g77452, g3951, g2207, g24452, g67829, g60312,
g26310, maker-scaffold22508-augustus-gene-0.2, snap_masked-scaffold03248-abinit-gene-0.4, g45724, maker-scaffold00055-augustus-gene-1.38, g79187, g74261, augustus_masked-scaffold01305-abinit-gene-0.4, g20798, g77211, g11586, g73349, g36528, snap_masked-scaffold01751-abinit-gene-0.10, maker-scaffold10456-augustus-gene-0.12, g48648, maker-scaffold33367-snap-gene-0.2, maker-scaffold00333-augustus-gene-1.15, maker-scaffold00802-snap-gene-0.46, g5966, maker-scaffold01375-snap-gene-0.41, snap_masked-scaffold00312-abinit-gene-0.41, snap_masked-scaffold16167-abinit-gene-0.6, augustus_masked-scaffold10809-abinit-gene-0.1, maker-scaffold22356-snap-gene-0.6,
maker-scaffold06393-augustus-gene-0.9, maker-scaffold00042-snap-gene-1.42, g46495, g60758, g1199, g54324, augustus_masked-scaffold05343-abinit-gene-0.5, g13712, maker-scaffold25948-snap-gene-0.4, g20970, g56790, g78173, g33885, augustus_masked-scaffold26478-abinit-gene-0.2, maker-scaffold03228-snap-gene-0.29, g79844, g1561, maker-scaffold08990-snap-gene-0.9, g33538, maker-scaffold00718-augustus-gene-0.45, maker-scaffold29467-augustus-gene-0.3, g19760, g29616, maker-scaffold05921-augustus-gene-0.11, augustus_masked-scaffold01840-abinit-gene-0.12,
g58285, maker-scaffold03649-snap-gene-0.24, maker-scaffold03272-snap-gene-0.23, maker-scaffold01004-snap-gene-0.41, g77674, maker-scaffold02167-snap-gene-0.21, g65475, g61383, maker-scaffold09275-augustus-gene-0.12, g69001, g74604, g18765, g51063, g78897, g43439, g20723, g35414, augustus_masked-scaffold10203-abinit-gene-0.0, g45475, g26433, maker-scaffold04816-augustus-gene-0.21, maker-scaffold27319-augustus-gene-0.4, g49151, snap_masked-scaffold01179-abinit-gene-0.22, snap_masked-scaffold06697-abinit-gene-0.8,
g27178, g10506, g9141, maker-scaffold06143-snap-gene-0.16, g7136, augustus_masked-scaffold00895-abinit-gene-0.8, g71870, g67628, g76789, g48372, maker-scaffold01979-snap-gene-0.17, maker-scaffold08437-augustus-gene-0.9, g77178, g74541, augustus_masked-scaffold17911-abinit-gene-0.1, g9508, g39701, g66703, augustus_masked-scaffold17560-abinit-gene-0.0, maker-scaffold00359-snap-gene-1.13, g14260, g17628, g78518, snap_masked-scaffold00188-abinit-gene-1.13, g29372,
g25608, g53757, maker-scaffold01622-augustus-gene-0.28, g78345, g32513, g7081, maker-scaffold10127-augustus-gene-0.10, snap_masked-scaffold04403-abinit-gene-0.12, snap_masked-scaffold35378-abinit-gene-0.3, augustus_masked-scaffold11179-abinit-gene-0.2, g45265, g45916, g33196, g45525, g9525, g75853, snap_masked-scaffold09694-abinit-gene-0.9, g59165, augustus_masked-scaffold00530-abinit-gene-0.1, g38165, g34210, g74599, maker-scaffold10184-snap-gene-0.10, g46177, g42351,
g62590, g62039, g11749, g25115, augustus_masked-scaffold32602-abinit-gene-0.1, g76249, g43012, g22138, augustus_masked-scaffold41211-abinit-gene-0.0, augustus_masked-scaffold02198-abinit-gene-0.2, g10089, g79567, augustus_masked-scaffold03034-abinit-gene-0.1, maker-scaffold11684-snap-gene-0.7, g37552, snap_masked-scaffold06870-abinit-gene-0.9, g72016, g47127, g17623, snap_masked-scaffold35224-abinit-gene-0.2, augustus_masked-scaffold00732-abinit-gene-0.8, g76620, augustus_masked-scaffold06517-abinit-gene-0.7, g18316, g64220,
g7768, g44851, maker-scaffold12905-snap-gene-0.10, maker-scaffold02303-augustus-gene-0.25, maker-scaffold04702-snap-gene-0.13, snap_masked-scaffold01781-abinit-gene-0.8, g45880, g79678, g25090, snap_masked-scaffold10234-abinit-gene-0.6, g79866, g21368, maker-scaffold10043-augustus-gene-0.9, maker-scaffold00418-snap-gene-1.11, g20365, g10859, g66245, g30822, augustus_masked-scaffold02099-abinit-gene-0.5, snap_masked-scaffold02754-abinit-gene-0.17, augustus_masked-scaffold02049-abinit-gene-0.8, g42364, g62570, augustus_masked-scaffold00105-abinit-gene-0.13, g35488,
maker-scaffold04754-augustus-gene-0.13, maker-scaffold11369-augustus-gene-0.2, maker-scaffold15361-snap-gene-0.5, g45537, g17982, g25966, maker-scaffold01386-augustus-gene-0.42, g77453, g78519, snap_masked-scaffold00136-abinit-gene-1.25, maker-scaffold06730-augustus-gene-0.21, g13727, g26177, g5375, g7414, maker-scaffold13700-snap-gene-0.14, g78296, g33223, maker-scaffold02688-snap-gene-0.25, g18154, maker-scaffold03899-snap-gene-0.23, augustus_masked-scaffold02334-abinit-gene-0.1, snap_masked-scaffold01802-abinit-gene-0.18, g6972, g33935,
maker-scaffold09526-snap-gene-0.9, maker-scaffold00884-augustus-gene-0.29, g10939, g39582, g44187, maker-scaffold28024-augustus-gene-0.3, g56911, maker-scaffold04269-augustus-gene-0.26, augustus_masked-scaffold31283-abinit-gene-0.0, g31746, maker-scaffold03529-augustus-gene-0.15, g28686, maker-scaffold12079-snap-gene-0.14, g64990, maker-scaffold03827-augustus-gene-0.19, snap_masked-scaffold36251-abinit-gene-0.2, maker-scaffold21943-augustus-gene-0.2, g77946, maker-scaffold08779-snap-gene-0.12, g22137, g62734, g30264, maker-scaffold09832-snap-gene-0.7, g77274, maker-scaffold21362-snap-gene-0.5,
maker-scaffold00978-augustus-gene-0.43, maker-scaffold01240-augustus-gene-0.24, g20948, g35513, g6851, maker-scaffold02342-snap-gene-0.21, maker-scaffold06189-snap-gene-0.18, maker-scaffold00249-augustus-gene-0.31, maker-scaffold09625-snap-gene-0.10, maker-scaffold01037-augustus-gene-0.41, g77746, augustus_masked-scaffold02190-abinit-gene-0.1, g17026, maker-scaffold00744-snap-gene-0.62, g18697, maker-scaffold03015-snap-gene-0.27, maker-scaffold05665-augustus-gene-0.6, maker-scaffold06055-snap-gene-0.18, g79463, g49937, maker-scaffold37617-augustus-gene-0.2, maker-scaffold05050-snap-gene-0.20, augustus_masked-scaffold02146-abinit-gene-0.4, g14975, maker-scaffold00352-augustus-gene-0.35,
augustus_masked-scaffold29567-abinit-gene-0.0, maker-scaffold12210-snap-gene-0.5, augustus_masked-scaffold00355-abinit-gene-1.0, maker-scaffold00237-augustus-gene-0.28, g4304, snap_masked-scaffold01585-abinit-gene-0.19, g46231, g56989, g59160, g45495, g17356, maker-scaffold30760-snap-gene-0.5, g58684, maker-scaffold12995-snap-gene-0.5, g6198, g17260, maker-scaffold14132-snap-gene-0.7, g64660, g25862, g30963, g22100, augustus_masked-scaffold05964-abinit-gene-0.0, maker-scaffold07661-augustus-gene-0.12, maker-scaffold05930-snap-gene-0.24, augustus_masked-scaffold02588-abinit-gene-0.3,
g47162, maker-scaffold04631-augustus-gene-0.18, augustus_masked-scaffold00084-abinit-gene-1.8, maker-scaffold10580-snap-gene-0.12, g51658, g22983, g23104, maker-scaffold05246-augustus-gene-0.6, snap_masked-scaffold00116-abinit-gene-0.26, g31050, maker-scaffold01026-augustus-gene-0.30, maker-scaffold00361-augustus-gene-0.20, g23826, g75711, g74561, g18652, maker-scaffold26478-snap-gene-0.9, maker-scaffold00832-snap-gene-0.68, g70988, g9365, maker-scaffold00548-augustus-gene-0.36, g10752, g63402, g74885, g24737,
g15356, g34050, g6379, snap_masked-scaffold32004-abinit-gene-0.1, g71435, g34834, g61316, augustus_masked-scaffold20855-abinit-gene-0.0, maker-scaffold03091-augustus-gene-0.21, g79399, snap_masked-scaffold02299-abinit-gene-0.24, maker-scaffold05675-snap-gene-0.14, g4869, maker-scaffold02992-augustus-gene-0.13, snap_masked-scaffold11643-abinit-gene-0.2, g4394, g64991, g65856, g55655, g60770, maker-scaffold22692-augustus-gene-0.2, maker-scaffold16492-augustus-gene-0.5, maker-scaffold05224-augustus-gene-0.17, maker-scaffold05339-snap-gene-0.12, maker-scaffold00403-snap-gene-0.29,
maker-scaffold14002-augustus-gene-0.10, g44350, snap_masked-scaffold00531-abinit-gene-1.6, g12475, g23017, g41029, g78849, maker-scaffold01816-snap-gene-0.21, g70279, augustus_masked-scaffold09364-abinit-gene-0.1, g10987, maker-scaffold36727-augustus-gene-0.3, g67872, g35109, maker-scaffold08727-snap-gene-0.13, maker-scaffold39884-augustus-gene-0.4, augustus_masked-scaffold09967-abinit-gene-0.1, g62745, g5451, g64935, maker-scaffold01263-augustus-gene-0.29, g67695, g39632, g57227, g63518,
g29061, augustus_masked-scaffold22394-abinit-gene-0.0, augustus_masked-scaffold08156-abinit-gene-0.4, augustus_masked-scaffold40360-abinit-gene-0.1, g13598, maker-scaffold01184-snap-gene-0.31, g36811, maker-scaffold13820-snap-gene-0.4, g69802, g61345, maker-scaffold02530-snap-gene-0.34, g33809, g54429, g2282, g34398, maker-scaffold02149-snap-gene-0.34, maker-scaffold06465-snap-gene-0.16, augustus_masked-scaffold01955-abinit-gene-0.6, maker-scaffold02549-snap-gene-0.32, maker-scaffold05199-augustus-gene-0.20, maker-scaffold04777-snap-gene-0.20, g72970, augustus_masked-scaffold05569-abinit-gene-0.0, g33340, augustus_masked-scaffold00930-abinit-gene-0.12,
maker-scaffold02351-augustus-gene-0.20, snap_masked-scaffold29725-abinit-gene-0.1, maker-scaffold00880-snap-gene-0.43, augustus_masked-scaffold09474-abinit-gene-0.0, maker-scaffold10521-augustus-gene-0.8, snap_masked-scaffold01414-abinit-gene-0.21, augustus_masked-scaffold07082-abinit-gene-0.0, g44530, g37908, g75790, augustus_masked-scaffold03107-abinit-gene-0.1, g68705, snap_masked-scaffold03613-abinit-gene-0.17, augustus_masked-scaffold06396-abinit-gene-0.2, g47326, maker-scaffold10976-snap-gene-0.4, maker-scaffold00084-augustus-gene-1.42, g25333, augustus_masked-scaffold14510-abinit-gene-0.1, augustus_masked-scaffold00084-abinit-gene-1.15, maker-scaffold00212-augustus-gene-0.40, g51285, augustus_masked-scaffold38799-abinit-gene-0.0, augustus_masked-scaffold07367-abinit-gene-0.0, augustus_masked-scaffold13752-abinit-gene-0.0,
g4298, g25370, maker-scaffold05361-augustus-gene-0.16, g2130, maker-scaffold00494-augustus-gene-0.37, maker-scaffold15916-snap-gene-0.5, augustus_masked-scaffold03655-abinit-gene-0.3, snap_masked-scaffold09191-abinit-gene-0.7, maker-scaffold08873-snap-gene-0.14, g3937, augustus_masked-scaffold00164-abinit-gene-1.2, g70874, g258, g2316, g4044, augustus_masked-scaffold09179-abinit-gene-0.0, augustus_masked-scaffold00392-abinit-gene-0.15, maker-scaffold17991-snap-gene-0.5, g48335, g53866, g23438, maker-scaffold00936-snap-gene-0.42, maker-scaffold00207-snap-gene-0.26, maker-scaffold27676-snap-gene-0.3, g65001,
g69151, maker-scaffold07881-augustus-gene-0.11, g76311, maker-scaffold11988-snap-gene-0.16, g80315, maker-scaffold18710-snap-gene-0.8, maker-scaffold00476-snap-gene-0.43, g80124, augustus_masked-scaffold04082-abinit-gene-0.6, g58970, g68489, maker-scaffold34895-augustus-gene-0.2, snap_masked-scaffold02721-abinit-gene-0.15, g6428, g43480, augustus_masked-scaffold00551-abinit-gene-0.3, g61839, snap_masked-scaffold00048-abinit-gene-1.31, g31331, maker-scaffold02033-snap-gene-0.31, g1467, augustus_masked-scaffold00460-abinit-gene-0.10, g74583, g30372, g10961,
g78643, g51345, maker-scaffold04889-snap-gene-0.33, g11572, snap_masked-scaffold23201-abinit-gene-0.1, maker-scaffold13349-snap-gene-0.7, g79691, g79940, g76078, maker-scaffold11793-augustus-gene-0.6, g50806, augustus_masked-scaffold02682-abinit-gene-0.7, g3399, snap_masked-scaffold00298-abinit-gene-1.6, augustus_masked-scaffold02507-abinit-gene-0.5, g56813, g35403, g34923, g17849, g71748, maker-scaffold10821-augustus-gene-0.7, maker-scaffold20750-snap-gene-0.4, g43039, maker-scaffold12933-snap-gene-0.9, g10907,
maker-scaffold12068-augustus-gene-0.10, g19325, g27934, g10008, augustus_masked-scaffold05351-abinit-gene-0.4, maker-scaffold03425-snap-gene-0.21, g31854, g10764, snap_masked-scaffold06891-abinit-gene-0.8, g13693, maker-scaffold05004-snap-gene-0.13, augustus_masked-scaffold01448-abinit-gene-0.6, g11993, augustus_masked-scaffold17225-abinit-gene-0.0, maker-scaffold04364-augustus-gene-0.23, g58342, g6850, maker-scaffold03931-snap-gene-0.16, g43116, snap_masked-scaffold01447-abinit-gene-0.18, g72511, g53849, g55596, augustus_masked-scaffold01244-abinit-gene-0.12, maker-scaffold02338-augustus-gene-0.25
